Organism: Saccharomonospora viridis DSM 43017, genome GCF_000023865.1 (Actinomycetota); 7 of 9 orthologous groups of one pathway present.

- FolE, GTP cyclohydrolase I (COG0302; EC 3.5.4.16): SVIR_RS17455 (WP_015787830.1, 222 aa)
- NIF3, GTP cyclohydrolase II (COG0327; EC 3.5.4.16): SVIR_RS03415 (WP_012796198.1, 269 aa)
- FolB, Dihydroneopterin aldolase (COG1539; EC 4.1.2.25): SVIR_RS17445 (WP_015787828.1, 130 aa)
- FolK, 7,8-dihydro-6-hydroxymethylpterin-pyrophosphokinase (COG0801; EC 2.7.6.3): SVIR_RS17440 (WP_015787827.1, 163 aa)
- FolP, Dihydropteroate synthase (COG0294; EC 2.5.1.15): SVIR_RS05610 (WP_174263920.1, 270 aa), SVIR_RS05710 (WP_015785541.1, 283 aa), SVIR_RS17450 (WP_015787829.1, 282 aa)
- FolC, Folylpolyglutamate synthase/Dihydrofolate synthase (COG0285; EC 6.3.2.12;EC 6.3.2.17): SVIR_RS06030 (WP_041322609.1, 498 aa)
- FolA, Dihydrofolate reductase (COG0262; EC 1.5.1.3): SVIR_RS12860 (WP_015786935.1, 208 aa), SVIR_RS16110 (WP_015787569.1, 194 aa)
Not found in this genome: FolE2 (COG1469), PhoA (COG1785)

Pathway or system: Folate biosynthesis.
